Glutathione metabolism in Flavobacterium restrictum

Class: Sulfur metabolism. Proteins placed by automatic annotation (unreviewed entries).

Member: glutathione gamma-glutamate hydrolase (EC 3.4.19.13); gamma-glutamyltransferase (EC 2.3.2.2). Genes: ggt (FNW21_00395, A0A553ECP3)
  an S-substituted glutathione + H2O = an S-substituted L-cysteinylglycine + L-glutamate [RHEA:59468]
  an N-terminal (5-L-glutamyl)-[peptide] + an alpha-amino acid = 5-L-glutamyl amino acid + an N-terminal L-alpha-aminoacyl-[peptide] [RHEA:23904]
  glutathione + H2O = L-cysteinylglycine + L-glutamate [RHEA:28807]
